Folate biosynthesis - Gloeobacter morelensis
KEGG pathway gml00790
Organism: Gloeobacter morelensis (Prokaryotes > Bacteria > Cyanobacteriota > Gloeobacter)
Projected from a reference pathway through KEGG orthologs, so not all of it need apply to this organism.
Class: Metabolism > Metabolism of cofactors and vitamins

[PreQ1 biosynthesis, GTP => 7-Aminomethyl-7-deazaguanine (module M00988, complete in this genome)]
Step 1: GTP => Formamidopyrimidine nucleoside triphosphate. GTP + H2O <=> Formamidopyrimidine nucleoside triphosphate (R00428, EC 3.5.4.16). Catalysed by GTP cyclohydrolase IA: folE (ISF26_01920).
Step 2: Formamidopyrimidine nucleoside triphosphate => 2,5-Diaminopyrimidine nucleoside triphosphate. Formamidopyrimidine nucleoside triphosphate + H2O <=> 2,5-Diaminopyrimidine nucleoside triphosphate + Formate (R05046, EC 3.5.4.16). Catalysed by GTP cyclohydrolase IA: folE.
Step 3: 2,5-Diaminopyrimidine nucleoside triphosphate <=> 2,5-Diamino-6-(5'-triphosphoryl-3',4'-trihydroxy-2'-oxopentyl)-amino-4-oxopyrimidine (R05048, EC 3.5.4.16). Catalysed by GTP cyclohydrolase IA: folE.
Step 4: 2,5-Diamino-6-(5'-triphosphoryl-3',4'-trihydroxy-2'-oxopentyl)-amino-4-oxopyrimidine => 7,8-Dihydroneopterin 3'-triphosphate. 7,8-Dihydroneopterin 3'-triphosphate + H2O <=> 2,5-Diamino-6-(5'-triphosphoryl-3',4'-trihydroxy-2'-oxopentyl)-amino-4-oxopyrimidine (R04639, EC 3.5.4.16). Catalysed by GTP cyclohydrolase IA: folE.
Step 5: 7,8-Dihydroneopterin 3'-triphosphate => 6-Carboxy-5,6,7,8-tetrahydropterin. 7,8-Dihydroneopterin 3'-triphosphate + H2O <=> 6-Carboxy-5,6,7,8-tetrahydropterin + Acetaldehyde + Triphosphate (R09959, EC 4.1.2.50). Catalysed by 6-pyruvoyltetrahydropterin/6-carboxytetrahydropterin synthase: ISF26_01790.
Step 6: 6-Carboxy-5,6,7,8-tetrahydropterin => 7-Carboxy-7-carbaguanine. 6-Carboxy-5,6,7,8-tetrahydropterin <=> 7-Carboxy-7-carbaguanine + Ammonia (R10002, EC 4.3.99.3). Catalysed by 7-carboxy-7-deazaguanine synthase: ISF26_03150.
Step 7: 7-Carboxy-7-carbaguanine => 7-Cyano-7-carbaguanine. 2 ATP + Ammonia + 7-Carboxy-7-carbaguanine <=> 2 AMP + 2 Diphosphate + 7-Cyano-7-carbaguanine (R09978, EC 6.3.4.20). Catalysed by 7-cyano-7-deazaguanine synthase: queC (ISF26_03145).
Step 8: 7-Cyano-7-carbaguanine => 7-Aminomethyl-7-carbaguanine. 7-Aminomethyl-7-carbaguanine + 2 NADP+ <=> 7-Cyano-7-carbaguanine + 2 NADPH + 2 H+ (R07605, EC 1.7.1.13). Catalysed by 7-cyano-7-deazaguanine reductase: queF (ISF26_01865).

[Molybdenum cofactor biosynthesis, GTP => molybdenum cofactor (module M00880, complete in this genome)]
Step 1: GTP => (8S)-3',8-Cyclo-7,8-dihydroguanosine 5'-triphosphate. GTP + S-Adenosyl-L-methionine + Reduced acceptor <=> (8S)-3',8-Cyclo-7,8-dihydroguanosine 5'-triphosphate + 5'-Deoxyadenosine + L-Methionine + Acceptor (R09394, EC 4.1.99.22). Catalysed by GTP 3',8-cyclase: moaA (ISF26_06590).
Step 2: (8S)-3',8-Cyclo-7,8-dihydroguanosine 5'-triphosphate => Precursor Z. (8S)-3',8-Cyclo-7,8-dihydroguanosine 5'-triphosphate + H2O <=> Precursor Z + Diphosphate (R11372, EC 4.6.1.17). Catalysed by cyclic pyranopterin monophosphate synthase: moaC (ISF26_21130).
Step 3: Precursor Z => Molybdopterin. Precursor Z + 2 Thiocarboxy-[sulfur-carrier protein] <=> Molybdopterin + 2 Sulfur-carrier protein (R09395, EC 2.8.1.12). Catalysed by molybdopterin synthase catalytic subunit: ISF26_05990.
Step 4: Molybdopterin => Adenylated molybdopterin. ATP + Molybdopterin <=> Diphosphate + Adenylated molybdopterin (R09726, EC 2.7.7.75). Catalysed by molybdopterin adenylyltransferase: mog (ISF26_15955).
Step 5: Adenylated molybdopterin => Molybdoenzyme molybdenum cofactor. Adenylated molybdopterin + Molybdate <=> Molybdoenzyme molybdenum cofactor + AMP + H2O (R09735, EC 2.10.1.1). Catalysed by molybdopterin molybdotransferase: ISF26_09650.

[Tetrahydrofolate biosynthesis, GTP => THF (module M00126, partly present)]
Step 1: GTP => Formamidopyrimidine nucleoside triphosphate. Reaction R00428 (folE), as in step 1 of module M00988.
Step 2: Formamidopyrimidine nucleoside triphosphate => 2,5-Diaminopyrimidine nucleoside triphosphate. Reaction R05046 (folE), as in step 2 of module M00988.
Step 3: 2,5-Diaminopyrimidine nucleoside triphosphate => 2,5-Diamino-6-(5'-triphosphoryl-3',4'-trihydroxy-2'-oxopentyl)-amino-4-oxopyrimidine. Reaction R05048 (folE), as in step 3 of module M00988.
Step 4: 2,5-Diamino-6-(5'-triphosphoryl-3',4'-trihydroxy-2'-oxopentyl)-amino-4-oxopyrimidine => 7,8-Dihydroneopterin 3'-triphosphate. Reaction R04639 (folE), as in step 4 of module M00988.
Step 5: 7,8-Dihydroneopterin 3'-triphosphate => Dihydroneopterin phosphate. Reaction R04638. No gene is listed for this step.
Step 6: Dihydroneopterin phosphate => 7,8-Dihydroneopterin. Reaction R04621. No gene is listed for this step.
Alternative to steps 5-6: 7,8-Dihydroneopterin 3'-triphosphate => 7,8-Dihydroneopterin. 7,8-Dihydroneopterin 3'-triphosphate + 3 H2O <=> 7,8-Dihydroneopterin + 3 Orthophosphate (R04620, EC 3.1.3.1). Catalysed by alkaline phosphatase: ISF26_16605; alkaline phosphatase D: family, ISF26_23595.
Step 7: 7,8-Dihydroneopterin => 6-(Hydroxymethyl)-7,8-dihydropterin. 7,8-Dihydroneopterin <=> Glycolaldehyde + 6-(Hydroxymethyl)-7,8-dihydropterin (R03504, EC 4.1.2.25). Catalysed by 7,8-dihydroneopterin aldolase/epimerase/oxygenase: folB (ISF26_21745).
Step 8: 6-(Hydroxymethyl)-7,8-dihydropterin => 6-Hydroxymethyl-7,8-dihydropterin diphosphate. ATP + 6-(Hydroxymethyl)-7,8-dihydropterin <=> AMP + 6-Hydroxymethyl-7,8-dihydropterin diphosphate (R03503, EC 2.7.6.3). Catalysed by 2-amino-4-hydroxy-6-hydroxymethyldihydropteridine diphosphokinase: folK (ISF26_23420).
Step 9: From the product of step 7: 6-(Hydroxymethyl)-7,8-dihydropterin => Dihydropteroate. 6-(Hydroxymethyl)-7,8-dihydropterin + 4-Aminobenzoate <=> Dihydropteroate + H2O (R03066, EC 2.5.1.15). Catalysed by dihydropteroate synthase type 2: folP (ISF26_16465).
Step 10: From the product of step 8: 6-Hydroxymethyl-7,8-dihydropterin diphosphate => Dihydropteroate. 6-Hydroxymethyl-7,8-dihydropterin diphosphate + 4-Aminobenzoate <=> Diphosphate + Dihydropteroate (R03067, EC 2.5.1.15). Catalysed by dihydropteroate synthase type 2: folP.
Step 11: Dihydropteroate => Dihydrofolate. ATP + Dihydropteroate + L-Glutamate <=> ADP + Orthophosphate + Dihydrofolate (R02237, EC 6.3.2.12, 6.3.2.17). Catalysed by dihydrofolate synthase / folylpolyglutamate synthase: ISF26_10830.
Step 12: Dihydrofolate <=> Tetrahydrofolate. Tetrahydrofolate + NAD+ <=> Dihydrofolate + NADH + H+ (R00936, EC 1.5.1.3). Catalysed by dihydrofolate reductase: ISF26_02645. Alternatively: Tetrahydrofolate + NADP+ <=> Dihydrofolate + NADPH + H+ (R00939, EC 1.5.1.3). Catalysed by dihydrofolate reductase: ISF26_02645.

[Further reactions]
GTP => 2,5-Diamino-6-(5-phospho-D-ribosylamino)pyrimidin-4(3H)-one. GTP + 4 H2O <=> Formate + 2,5-Diamino-6-(5-phospho-D-ribosylamino)pyrimidin-4(3H)-one + 2 Orthophosphate (R00425, EC 3.5.4.25). Catalysed by 3,4-dihydroxy 2-butanone 4-phosphate synthase / GTP cyclohydrolase II: ribA (ISF26_12320).
7,8-Dihydroneopterin 3'-triphosphate => 6-Pyruvoyltetrahydropterin. 7,8-Dihydroneopterin 3'-triphosphate <=> 6-Pyruvoyltetrahydropterin + Triphosphate (R04286, EC 4.2.3.12). Catalysed by 6-pyruvoyltetrahydropterin/6-carboxytetrahydropterin synthase: ISF26_01790.
7,8-Dihydroneopterin => 7,8-Dihydroxanthopterin. 7,8-Dihydroneopterin + Oxygen <=> 7,8-Dihydroxanthopterin + Formate + Glycolaldehyde (R11037, EC 1.13.11.81). Catalysed by 7,8-dihydroneopterin aldolase/epimerase/oxygenase: folB.
7,8-Dihydroneopterin <=> 7,8-Dihydromonapterin (R11073, EC 5.1.99.8). Catalysed by 7,8-dihydroneopterin aldolase/epimerase/oxygenase: folB.
Dihydrofolate <=> Folate. Dihydrofolate + NAD+ <=> Folate + NADH + H+ (R02235, EC 1.5.1.3). Catalysed by dihydrofolate reductase: ISF26_02645.
Folate => Tetrahydrofolate. Tetrahydrofolate + 2 NAD+ <=> Folate + 2 NADH + 2 H+ (R00937, EC 1.5.1.3). Catalysed by dihydrofolate reductase: ISF26_02645.
Tetrahydrofolate <=> THF-L-glutamate. ATP + Tetrahydrofolate + L-Glutamate <=> ADP + Orthophosphate + THF-L-glutamate (R00942, EC 6.3.2.17). Catalysed by dihydrofolate synthase / folylpolyglutamate synthase: ISF26_10830.
Folate => Tetrahydrofolate. Tetrahydrofolate + 2 NADP+ <=> Folate + 2 NADPH + 2 H+ (R00940, EC 1.5.1.3). Catalysed by dihydrofolate reductase: ISF26_02645.
Dihydrofolate <=> Folate. Dihydrofolate + NADP+ <=> Folate + NADPH + H+ (R02236, EC 1.5.1.3). Catalysed by dihydrofolate reductase: ISF26_02645.
4a-Hydroxytetrahydrobiopterin => Dihydrobiopterin. 4a-Hydroxytetrahydrobiopterin <=> Dihydrobiopterin + H2O (R04734, EC 4.2.1.96). Catalysed by 4a-hydroxytetrahydrobiopterin dehydratase: ISF26_04350, ISF26_17825.
7,8-Dihydrobiopterin => Tetrahydrobiopterin. Tetrahydrobiopterin + NADP+ <=> 7,8-Dihydrobiopterin + NADPH + H+ (R11765, EC 1.5.1.3). Catalysed by dihydrofolate reductase: ISF26_02645.
Molybdoenzyme molybdenum cofactor => Guanylyl molybdenum cofactor. Molybdoenzyme molybdenum cofactor + GTP <=> Guanylyl molybdenum cofactor + Diphosphate (R11581, EC 2.7.7.77). Catalysed by molybdenum cofactor guanylyltransferase: ISF26_07395.
Chorismate => 4-Amino-4-deoxychorismate. Chorismate + L-Glutamine <=> 4-Amino-4-deoxychorismate + L-Glutamate (R01716, EC 2.6.1.85). Catalysed by para-aminobenzoate synthetase component I: ISF26_09825.
THF-polyglutamate <=> THF-polyglutamate. ATP + THF-polyglutamate(n) + L-Glutamate <=> ADP + Orthophosphate + THF-polyglutamate(n+1) (R04241, EC 6.3.2.17). Catalysed by dihydrofolate synthase / folylpolyglutamate synthase: ISF26_10830.

[Other genes on the map]
ISF26_06660: alkaline phosphatase
[EC:3.1.3.1]
ISF26_10105: alkaline phosphatase
ISF26_11360: alkaline phosphatase
ISF26_19420: alkaline phosphatase
ISF26_21510: alkaline phosphatase

[Modules complete in this genome]
Molybdenum cofactor biosynthesis, GTP => molybdenum cofactor (M00880)
PreQ1 biosynthesis, GTP => 7-Aminomethyl-7-deazaguanine (M00988)
